Cysteine Metabolism in Flavobacterium hydatis DSM 2063
Subsystem of EMBL GEMs Flavobacterium hydatis DSM 2063, a genome-scale metabolic model of Flavobacterium hydatis DSM 2063. It holds 13 reactions and 23 genes.
The model file names no subsystems; reactions are grouped by the subsystem or pathway that their identifiers have in BiGG, VMH, KEGG or MetaCyc, so a group may be only a fragment of its pathway.

1. Alanyl aminopeptidase (cys-gly), EC 3.4.13.18
   Cys-Gly + H2O => L-Cysteine + Glycine  (cytosol)
   Genes: WP_035620936.1 or WP_035621935.1 or WP_035623135.1 or WP_035624162.1 or WP_035626214.1

2. Cysteine Desulfhydrase, EC 4.4.1.8
   L-Cysteine + H2O => Hydrogen sulfide + Ammonium + Pyruvate  (cytosol)
   Genes: WP_035617629.1 or WP_035619279.1 or WP_035619823.1

3. Cysteine synthase, EC 2.5.1.65
   O-Acetyl-L-serine + Hydrogen sulfide => Acetate + L-Cysteine + H+  (cytosol)
   Genes: WP_035619835.1 or WP_035621191.1

4. Cysteine desulfurase
   L-Cysteine => L-Alanine + Sulfur  (cytosol)
   Genes: WP_035628449.1

5. Cysteine transaminase, EC 2.6.1.3
   2-Oxoglutarate + L-Cysteine <=> L-Glutamate + Mercaptopyruvate  (cytosol)
   Genes: WP_035617268.1

6. Sulfate adenyltransferase, EC 2.7.7.4
   ATP + GTP + H2O + Sulfate => Adenosine 5'-phosphosulfate + GDP + Phosphate + Diphosphate  (cytosol)
   Genes: WP_035619191.1 or (WP_035619810.1 and WP_035619812.1)

7. Adenylyl-sulfate kinase, EC 2.7.1.25
   Adenosine 5'-phosphosulfate + ATP => ADP + H+ + 3'-Phosphoadenylyl sulfate  (cytosol)
   Genes: WP_035619599.1 or WP_035620261.1 or (WP_035619810.1 and WP_035619812.1)

8. Phosphoadenylyl-sulfate reductase (thioredoxin), EC 1.8.4.8
   3'-Phosphoadenylyl sulfate + Reduced thioredoxin => 2 H+ + Adenosine 3',5'-bisphosphate + Sulfite + Oxidized thioredoxin  (cytosol)
   Genes: WP_035621938.1

9. 3',5'-bisphosphate nucleotidase, EC 3.1.3.7
   H2O + Adenosine 3',5'-bisphosphate => AMP + Phosphate  (cytosol)
   Genes: WP_035621725.1

10. Sulfite reductase  NADPH2, EC 1.8.1.2
   5 H+ + 3 NADPH + Sulfite => 3 H2O + Hydrogen sulfide + 3 NADP+  (cytosol)
   Genes: WP_035628676.1

11. Serine O-acetyltransferase, EC 2.3.1.30
   Acetyl-CoA + L-Serine <=> O-Acetyl-L-serine + CoA  (cytosol)
   Genes: WP_035619499.1 or WP_035621194.1 or WP_035623200.1

12. O-acetyl-L-serine sulfhydrylase, EC 2.5.1.47
   O-Acetyl-L-serine + Thiosulfate => Acetate + S-Sulfo-L-cysteine  (cytosol)
   Genes: WP_035621191.1

13. S-sulfo-L-cysteine sulfite lyase
   2 Reduced glutathione + S-Sulfo-L-cysteine => L-Cysteine + Oxidized glutathione + H+ + Sulfite  (cytosol)